# Vesicle trafficking > multi-pathway trafficking regulation > vesicle tethering > Golgin-mediated tethering > golgin (GC6)

Organism: Chenopodium quinoa
Source: MapMan bin assignment (MapMan store resource 546)

Genes assigned to this bin (2):
- aur62034774-ra
- aur62009512-ra

Identifier: 22.5.2.10.7
Parent bin: Vesicle trafficking > multi-pathway trafficking regulation > vesicle tethering > Golgin-mediated tethering
